Creatine biosynthesis in Chionis minor

Class: Amine and polyamine biosynthesis. Proteins placed by automatic annotation (unreviewed entries).

Sub-pathway: creatine from L-arginine and glycine
Step 1 of 2: glycine amidinotransferase (EC 2.1.4.1). Genes: Gatm (CHIMIN_R13388, A0A7K7FCP8)
  L-arginine + glycine = guanidinoacetate + L-ornithine [RHEA:13201]
